DNA replication in Methanoculleus sediminis

Class: Genetic information processing. Proteins placed by automatic annotation (unreviewed entries).

Member: ribonucleoside-diphosphate reductase (EC 1.17.4.1). Genes: SZ63_04350 (A0A0H1QZE0)
  a 2'-deoxyribonucleoside 5'-diphosphate + [thioredoxin]-disulfide + H2O = a ribonucleoside 5'-diphosphate + [thioredoxin]-dithiol [RHEA:23252]
